# Nitrogen metabolism - Capsella rubella (pink shepherd's-purse)
KEGG pathway crb00910
Organism: Capsella rubella (pink shepherd's-purse) (Eukaryotes > Plants > Eudicots > Mustard family)
The steps and any description are KEGG's general ones. This genome's genes are matched to them by orthology.
Class: Metabolism > Energy metabolism

## Assimilatory nitrate reduction, nitrate => ammonia (module M00531, complete in this genome)
1. Nitrate => Nitrite. Nitrite + NAD+ + H2O <=> Nitrate + NADH + H+ (R00794, EC 1.7.1.1, 1.7.1.2). Catalysed by nitrate reductase (NAD(P)H): 17895831, 17897387. Alternatively: Nitrite + NADP+ + H2O <=> Nitrate + NADPH + H+ (R00796, EC 1.7.1.2, 1.7.1.3). Catalysed by nitrate reductase (NAD(P)H): 17895831, 17897387.
2. Nitrite => Ammonia. Ammonia + 2 H2O + 6 Oxidized ferredoxin <=> Nitrite + 6 Reduced ferredoxin + 6 H+ (R00790, EC 1.7.7.1). Catalysed by ferredoxin-nitrite reductase: 17892492.

## Further reactions
* Ammonia => L-Glutamine. ATP + L-Glutamate + Ammonia <=> ADP + Orthophosphate + L-Glutamine (R00253, EC 6.3.1.2). Catalysed by glutamine synthetase: 17878811, 17879721, 17883809, 17890678, 17894226, 17899478.
* L-Glutamine => L-Glutamate. 2 L-Glutamate + 2 Oxidized ferredoxin <=> L-Glutamine + 2-Oxoglutarate + 2 Reduced ferredoxin + 2 H+ (R00021, EC 1.4.7.1). Catalysed by glutamate synthase (ferredoxin): 17882431, 17889161.
* L-Glutamate <=> Ammonia. L-Glutamate + NAD+ + H2O <=> 2-Oxoglutarate + Ammonia + NADH + H+ (R00243, EC 1.4.1.3). Catalysed by glutamate dehydrogenase (NAD(P)+): 17883255, 17883508, 17892004.
* L-Glutamate <=> Ammonia. L-Glutamate + NADP+ + H2O <=> 2-Oxoglutarate + Ammonia + NADPH + H+ (R00248, EC 1.4.1.3, 1.4.1.4). Catalysed by glutamate dehydrogenase (NAD(P)+): 17883255, 17883508, 17892004; glutamate dehydrogenase (NADP+): 17900470.
* L-Glutamine => L-Glutamate. 2 L-Glutamate + NAD+ <=> L-Glutamine + 2-Oxoglutarate + NADH + H+ (R00093, EC 1.4.1.14). Catalysed by glutamate synthase (NADH): 17876423.
* CO2 => HCO3-. HCO3- + H+ <=> CO2 + H2O (R10092, EC 4.2.1.1). Catalysed by carbonic anhydrase: 17880626, 17882774, 17890768, 17895565, 17896053; carbonic anhydrase: 17875806, 17879275, 17880910, 17881063, 17887088, 17887406, 17888102, 17888775, 17894372, 17897583, 17900349.
* HCO3- + Cyanate => Carbamate. Cyanate + H+ + HCO3- <=> CO2 + Carbamate (R03546, EC 4.2.1.104). Catalysed by cyanate lyase: 17891311.
* Formamide => Ammonia + Formate. Formamide + H2O <=> Formate + Ammonia (R00524, EC 3.5.1.49). Catalysed by formamidase: 17879429.
* Nitrile => Ammonia. Nitrile + 2 H2O <=> Carboxylate + Ammonia (R00540, EC 3.5.5.1). Catalysed by nitrilase: 17877697, 17886221, 17886780.

## Other genes on the map
* 17876692: high affinity nitrate transporter 2.3 [K02575]
* 17876747: high affinity nitrate transporter 2.4 [K02575]
* 17881611: high affinity nitrate transporter 2.7 [K02575]
* 17884696: high affinity nitrate transporter 2.6 [K02575]
* 17886482: high affinity nitrate transporter 2.6 [K02575]
* 17897528: high-affinity nitrate transporter 2.1 [K02575]
* 17897989: high affinity nitrate transporter 2.5 [K02575]
* 17899937: high-affinity nitrate transporter 2.1 [K02575]

## Modules complete in this genome
* Assimilatory nitrate reduction, nitrate => ammonia (M00531)
